# Amino acid metabolism > biosynthesis > serine family > cysteine > O-acetylserine sulfydrylase (OASS)

Organism: Lupinus albus
Source: MapMan bin assignment (PLAZA 5.0)

Genes assigned to this bin (5):
Lalb_Chr05g0218821, Lalb_Chr09g0328041, Lalb_Chr15g0076941, Lalb_Chr05g0210991, Lalb_Chr02g0140621

Identifier: 4.1.4.2.2
Parent bin: Amino acid metabolism > biosynthesis > serine family > cysteine
